3-deoxy-D-manno-octulosonate biosynthesis in Acinetobacter silvestris

Class: Carbohydrate biosynthesis. Proteins placed by automatic annotation (unreviewed entries).

Sub-pathway: 3-deoxy-D-manno-octulosonate from D-ribulose 5-phosphate
Step 2 of 3: 3-deoxy-8-phosphooctulonate synthase (EC 2.5.1.55). Genes: kdsA (B9T28_03600, A0A1Y3CGV3)
  D-arabinose 5-phosphate + phosphoenolpyruvate + H2O = 3-deoxy-alpha-D-manno-2-octulosonate-8-phosphate + phosphate [RHEA:14053]
